NAD(+) biosynthesis in Legionella drozanskii LLAP-1

Class: Cofactor biosynthesis. Proteins placed by automatic annotation (unreviewed entries).

Sub-pathway: iminoaspartate from L-aspartate (oxidase route)
Step 1 of 1: L-aspartate oxidase (EC 1.4.3.16). Genes: nadB (Ldro_2582, A0A0W0SPR7)
  L-aspartate + O2 = iminosuccinate + H2O2 [RHEA:25876]

Sub-pathway: nicotinate D-ribonucleotide from nicotinate
Step 1 of 1: nicotinate phosphoribosyltransferase (EC 6.3.4.21). Genes: Ldro_0627 (A0A0W0T852)
  5-phospho-alpha-D-ribose 1-diphosphate + nicotinate + ATP + H2O = nicotinate beta-D-ribonucleotide + ADP + phosphate + diphosphate [RHEA:36163]

Sub-pathway: deamido-NAD(+) from nicotinate D-ribonucleotide
Step 1 of 1: nicotinate-nucleotide adenylyltransferase (EC 2.7.7.18). Genes: nadD (Ldro_0706, A0A0W0T0U0)
  nicotinate beta-D-ribonucleotide + ATP + H(+) = deamido-NAD(+) + diphosphate [RHEA:22860]

Sub-pathway: NAD(+) from deamido-NAD(+) (L-Gln route)
Step 1 of 1: NAD(+) synthase (glutamine-hydrolyzing) (EC 6.3.5.1). Genes: nadE_2 (Ldro_2529, A0A0W0SQ69)
  deamido-NAD(+) + L-glutamine + ATP + H2O = L-glutamate + AMP + diphosphate + NAD(+) + H(+) [RHEA:24384]

Sub-pathway: NAD(+) from deamido-NAD(+) (ammonia route)
Step 1 of 1: NAD(+) synthase (EC 6.3.1.5). Genes: nadE_1 (Ldro_0199, A0A0W0TE29)
  deamido-NAD(+) + NH4(+) + ATP = AMP + diphosphate + NAD(+) + H(+) [RHEA:21188]

Not placed at a step:
Other members. Genes: nadC (Ldro_2590, A0A0W0SPU4), nadA (Ldro_2581, A0A0W0SQ75)
